A KEGG organism pathway
Organism: Shewanella khirikhana (Prokaryotes > Bacteria > other Gammaproteobacteria > Shewanella)
Derived from the reference map by orthology, which does not show that the pathway is active here.

## Reaction sequence 1
1) L-Aspartate => Iminoaspartate. L-Aspartate + Oxygen <=> Iminoaspartate + Hydrogen peroxide (R00481, EC 1.4.3.16). Catalysed by L-aspartate oxidase: nadB (STH12_00403).
2) Iminoaspartate => Quinolinate. Quinolinate + 2 H2O + Orthophosphate <=> Iminoaspartate + Glycerone phosphate (R04292, EC 2.5.1.72). Catalysed by quinolinate synthase: nadA (STH12_01389).
3) Quinolinate => Nicotinate D-ribonucleotide. Nicotinate D-ribonucleotide + Diphosphate + CO2 <=> Quinolinate + 5-Phospho-alpha-D-ribose 1-diphosphate (R03348, EC 2.4.2.19). Catalysed by nicotinate-nucleotide pyrophosphorylase (carboxylating): nadC (STH12_04069).
4) Nicotinate D-ribonucleotide <=> Deamino-NAD+. ATP + Nicotinate D-ribonucleotide <=> Diphosphate + Deamino-NAD+ (R03005, EC 2.7.7.18). Catalysed by nicotinate-nucleotide adenylyltransferase: nadD (STH12_02388).
5) Deamino-NAD+ => NAD+. ATP + Deamino-NAD+ + Ammonia <=> AMP + Diphosphate + NAD+ (R00189, EC 6.3.1.5). Catalysed by NAD+ synthase: nadE (STH12_01200).

## Further reactions
  Succinate semialdehyde => Succinate. Succinate semialdehyde + NAD+ + H2O <=> Succinate + NADH + H+ (R00713, EC 1.2.1.16). Catalysed by succinate-semialdehyde dehydrogenase / glutarate-semialdehyde dehydrogenase: davD (STH12_02528).
  Succinate semialdehyde => Succinate. Succinate semialdehyde + NADP+ + H2O <=> Succinate + NADPH + H+ (R00714, EC 1.2.1.16, 1.2.1.79). Catalysed by succinate-semialdehyde dehydrogenase / glutarate-semialdehyde dehydrogenase: davD.
  Nicotinate D-ribonucleotide => Nicotinate D-ribonucleoside. Nicotinate D-ribonucleotide + H2O <=> Nicotinate D-ribonucleoside + Orthophosphate (R03346, EC 3.1.3.5). Catalysed by 5'-nucleotidase: STH12_02148; 5'-nucleotidase: nagD (STH12_01834); 5'/3'-nucleotidase: surE (STH12_00580); 5'-nucleotidase / UDP-sugar diphosphatase: yfkN (STH12_01715).
  Nicotinate D-ribonucleoside <=> Nicotinate. Nicotinate D-ribonucleoside + Orthophosphate <=> Nicotinate + alpha-D-Ribose 1-phosphate + H+ (R02295, EC 2.4.2.1). Catalysed by purine-nucleoside phosphorylase: deoD_1 (STH12_00510), deoD_2 (STH12_03495).
  Deamino-NAD+ => Nicotinate D-ribonucleotide. Deamino-NAD+ + H2O <=> AMP + Nicotinate D-ribonucleotide (R03004, EC 3.6.1.9). Catalysed by nucleoside triphosphate diphosphatase: mazG (STH12_00573).
  NAD+ => Nicotinamide D-ribonucleotide. NAD+ + H2O <=> AMP + Nicotinamide D-ribonucleotide (R00103, EC 3.6.1.9). Catalysed by nucleoside triphosphate diphosphatase: mazG.
  Nicotinamide D-ribonucleotide <=> NAD+. ATP + Nicotinamide D-ribonucleotide <=> Diphosphate + NAD+ (R00137, EC 2.7.7.18). Catalysed by nicotinate-nucleotide adenylyltransferase: nadD.
  NAD+ => NADP+. ATP + NAD+ <=> ADP + NADP+ (R00104, EC 2.7.1.23). Catalysed by NAD+ kinase: ppnK (STH12_02217).
  NAD+ => Nicotinamide. NAD+ + Histone N6-acetyl-L-lysine + H2O <=> Nicotinamide + Histone-L-lysine + O-Acetyl-ADP-ribose + H+ (R10633, EC 2.3.1.286). Catalysed by NAD-dependent protein deacetylase/lipoamidase: cobB (STH12_01066).
  NAD+ => Nicotinamide. NAD+ + Protein N6-acetyl-L-lysine + H2O <=> Nicotinamide + Protein lysine + O-Acetyl-ADP-ribose + H+ (R10634, EC 2.3.1.286). Catalysed by NAD-dependent protein deacetylase/lipoamidase: cobB.
  NAD+ <=> NADP+. NADPH + NAD+ + H+ <=> NADP+ + NADH + H+ (R13176, EC 7.1.1.1). Catalysed by proton-translocating NAD(P)+ transhydrogenase subunit alpha: pntA (STH12_02719); proton-translocating NAD(P)+ transhydrogenase subunit beta: pntB (STH12_02720).
  Nicotinamide D-ribonucleotide => Nicotinate D-ribonucleotide. Nicotinamide D-ribonucleotide + H2O <=> Nicotinate D-ribonucleotide + Ammonia (R02322, EC 3.5.1.42). Catalysed by nicotinamide-nucleotide amidase: pncC (STH12_03958).
  Nicotinamide D-ribonucleotide => Nicotinamide-beta-riboside. Nicotinamide D-ribonucleotide + H2O <=> Nicotinamide-beta-riboside + Orthophosphate (R02323, EC 3.1.3.5). Catalysed by 5'-nucleotidase: STH12_02148; 5'-nucleotidase: nagD; 5'/3'-nucleotidase: surE; 5'-nucleotidase / UDP-sugar diphosphatase: yfkN.
  Nicotinamide-beta-riboside <=> Nicotinamide. Nicotinamide-beta-riboside + Orthophosphate <=> Nicotinamide + alpha-D-Ribose 1-phosphate (R02294, EC 2.4.2.1). Catalysed by purine-nucleoside phosphorylase: deoD_1, deoD_2.

This pathway is Nicotinate and nicotinamide metabolism - Shewanella khirikhana.
KEGG pathway skh00760
Class: Metabolism > Metabolism of cofactors and vitamins

## Modules complete in this genome
  NAD biosynthesis, aspartate => quinolinate => NAD (M00115)
